A KEGG organism pathway
Organism: Methanolobus sediminis (Prokaryotes > Archaea > Methanobacteriota > Methanolobus)
Projected from a reference pathway through KEGG orthologs, so not all of it need apply to this organism.

Genes
* tuf (RE474_03090): translation elongation factor EF-1 subunit alpha [K03231]
* RE474_12075: 60S ribosomal export protein NMD3 [K07562]

The pathway described above: Nucleocytoplasmic transport - Methanolobus sediminis
KEGG pathway mseb03013
Class: Genetic Information Processing > Translation
